One subsystem of AGORA2 Alistipes onderdonkii ERR2230089, a genome-scale metabolic model of Alistipes onderdonkii ERR2230089, version 2.01: 11 reactions and 10 genes.

reaction | equation | compartment | EC | gene rule | PMID
3-deoxy-D-arabino-heptulosonate 7-phosphate synthetase | D-Erythrose 4-phosphate + Water + Phosphoenolpyruvate → 2-Dehydro-3-deoxy-D-arabino-heptonate 7-phosphate + hydrogenphosphate | cytosol | 4.1.2.15 | unknown genes and ERR2230089.contigs.RAST.CDS.2565 | -
3-dehydroquinate synthase | 2-Dehydro-3-deoxy-D-arabino-heptonate 7-phosphate → 3-Dehydroquinate + hydrogenphosphate | cytosol | 4.2.3.4 | ERR2230089.contigs.RAST.CDS.3029 | -
3-dehydroquinate dehydratase, irreversible | 3-Dehydroquinate → 3-Dehydroshikimate + Water | cytosol | 4.2.1.10 | ERR2230089.contigs.RAST.CDS.1051 | -
shikimate dehydrogenase | 3-Dehydroshikimate + proton + Nicotinamide adenine dinucleotide phosphate - reduced ⇌ Nicotinamide adenine dinucleotide phosphate + Shikimate | cytosol | 1.1.1.25 | ERR2230089.contigs.RAST.CDS.2035 | -
shikimate kinase | ATP + Shikimate → ADP + proton + Shikimate 5-phosphate | cytosol | 2.7.1.71 | ERR2230089.contigs.RAST.CDS.603 | -
3-phosphoshikimate 1-carboxyvinyltransferase | Phosphoenolpyruvate + Shikimate 5-phosphate ⇌ 5-O-(1-Carboxyvinyl)-3-phosphoshikimate + hydrogenphosphate | cytosol | 2.5.1.19 | ERR2230089.contigs.RAST.CDS.1009 | -
chorismate synthase | 5-O-(1-Carboxyvinyl)-3-phosphoshikimate → chorismate + hydrogenphosphate | cytosol | 4.2.3.5 | ERR2230089.contigs.RAST.CDS.1008 | -
chorismate mutase | chorismate → Prephenate | cytosol | 5.4.99.5 | - | -
L-arogenate:2-oxoglutarate aminotransferase | L-Arogenate + Oxaloacetate ⇌ L-aspartate + Prephenate | cytosol | 2.6.1.57 | ERR2230089.contigs.RAST.CDS.1969 | -
prephenate dehydratase | proton + Prephenate → Carbon dioxide + Water + keto-phenylpyruvate | cytosol | 4.2.1.51 | ERR2230089.contigs.RAST.CDS.2564 | -
Phenylalanine Transaminase | 2-Oxoglutarate + L-phenylalanine ⇌ L-glutamate + keto-phenylpyruvate | cytosol | 2.6.1.1, 2.6.1.42, 2.6.1.5, 2.6.1.57, 2.6.1.58, 2.6.1.9 | ERR2230089.contigs.RAST.CDS.1969 or (ERR2230089.contigs.RAST.CDS.650 and unknown gene) | -

Subsystem: Phenylalanine metabolism